Organism: Vibrio maritimus. Proteins placed by automatic annotation (unreviewed entries).

Sub-pathway: isocitrate from oxaloacetate
Step 1 of 2: citrate synthase (unknown stereospecificity) (EC 2.3.3.16); citrate (Si)-synthase (EC 2.3.3.1). Genes: JCM19235_1551 (A0A090S5D4), JCM19240_1629 (A0A090TZ87)
  oxaloacetate + acetyl-CoA + H2O = citrate + CoA + H(+) [RHEA:16845]
Step 1 of 2: citrate synthase (unknown stereospecificity) (EC 2.3.3.16); citrate (Si)-synthase (EC 2.3.3.1); 2-methylcitrate synthase (EC 2.3.3.5). Genes: JCM19235_2533 (A0A090RUK1), JCM19240_2555 (A0A090T9B2)
  oxaloacetate + acetyl-CoA + H2O = citrate + CoA + H(+) [RHEA:16845]
  propanoyl-CoA + oxaloacetate + H2O = (2S,3S)-2-methylcitrate + CoA + H(+) [RHEA:23780]

Sub-pathway: succinate from succinyl-CoA (ligase route)
Step 1 of 1: succinate--CoA ligase (ADP-forming) (EC 6.2.1.5); succinate--CoA ligase (GDP-forming) (EC 6.2.1.4). Genes: sucC (JCM19235_1560, A0A090S4I8), sucD (JCM19235_1561, A0A090S5E1)
  succinate + ATP + CoA = succinyl-CoA + ADP + phosphate [RHEA:17661]
  GTP + succinate + CoA = succinyl-CoA + GDP + phosphate [RHEA:22120]

Sub-pathway: fumarate from succinate (eukaryal route)
Step 1 of 1: succinate dehydrogenase (EC 1.3.5.1). Genes: JCM19235_1554 (A0A090SQS1)
  a quinone + succinate = fumarate + a quinol [RHEA:40523]

Not placed at a step:
Other members. Genes: JCM19235_1553 (A0A090S2E5), JCM19240_1632 (A0A090T878)

Pathway: tricarboxylic acid cycle (carbohydrate metabolism) in Vibrio maritimus.
